choline biosynthesis I

Organism: Oryza sativa japonica
Source: OryzaCyc PMN 17 (computationally predicted pathway/genome database)

Identifier: PWY-3385
Pathway class: Choline Biosynthesis
Part of: superpathway of choline biosynthesis
Linked pathways: phosphocholine -> choline biosynthesis III; choline -> glycine betaine biosynthesis III (plants)
References: PMID 12215503, 11461929, 14634155, 11481443, 10799484, 12228655, 12232019, 10806254

Summary:
Supporting evidence for this pathway in Oryza sativa Japonica Group: This pathway is on the list of Ubiquitous Plant Pathways (UPP) that was generated for the COMET project, which includes pathways that are thought to be present in all or most land plants. All UPP pathways are automatically imported into databases regardless of Pathologic predictions. Summary from MetaCyc: General Background Choline is a quaternary ammonium compound and a fundamental metabolite for eukaryotic organisms, forming the head group of important phospholipids such as phosphatidylcholine [PMID 12215503]. Choline is also the precursor for the neurotransmitter acetylcholine, and serves as a precursor for the formation of the important osmoprotectant glycine betaine (see glycine betaine biosynthesis III (plants) for an example). Most plants synthesize choline, since phosphatidylcholine accounts for 40 to 60% of lipids in non-plastid plant membranes [PMID 12215503]. Animals cannot synthesize choline, which must be consumed through the diet, making it a vitamin. It is usually grouped within the B-complex vitamins. Most microbes are not able to produce choline, although many have transporters for its uptake. About This Pathway The first step in choline biosynthesis is the direct decarboxylation of serine to ethanolamine [PMID 11461929], which is catalyzed by a serine decarboxylase unique to plants [PMID 14634155]. Ethanolamine is widely recognized as the entrance compound to choline biosynthesis. The synthesis of choline from ethanolamine may take place at three parallel pathways, where three consecutive N-methylation steps are carried out either on free bases, phospho-bases, or phosphatidyl-bases [PMID 11481443]. Although choline biosynthesis accommodates different pathways in plants, most of them share the enzymatic step forming phosphoethanolamine. The N-methylation, catalyzed by the phosphoethanolamine N-methyltransferase (PEAMT), is considered to be the committing step exerting a major control over flux throughout the pathway. It has been demonstrated that the PEAMT of spinach catalyzes all three N-methylations necessary to yield phosphocholine. The confirmed intermediates of this pathway have been determined as monomethyl- and dimethylphosphoethanolamine [PMID 10799484]. However, Weretilnyk and coworkers [PMID 12228655] argued that the N-methylation of those three steps may be exercised by two different enzymes as they found a different behavior of the enzyme(s) in response to different light settings. The pathway displayed (methylation pathway) represents the main biosynthetic route as found in the chenopods family. The N-methylation may also occur species-specific on the free-base level or the phosphatidyl-base level as shown for soybean, castor bean and barley. Consequently, it has been assumed that the reactions embedded in the nucleotide and methylation pathways may be two characteristics of one overall phosphoaminoalcohol pathway for the formation of phosphatidylcholine in plants. The further metabolic fate of phosphocholine is also species-specific. Phosphocholine can either be directly dephosphorylated to release choline as observed in spinach [PMID 12232019] or incorporated into phosphatidylcholine with the subsequent release of choline, as in tobacco [PMID 10806254]. It has also been suggested that the hydrolization of sinapine yielding sinapic acid and cholin (sinapate ester biosynthesis) may contribute to the content of free choline in plants. The biosynthesis of choline appears to be regulated by a feedback response of phosphocholine inhibiting its own synthesis by decreasing N-methyltransferase (PEAMT) activities involved in the pathway [PMID 10799484]. Pre-growth of carrot and soybean suspension cells as well as Lemna paucicostata in choline enriched culture medium caused a significant decrease of methylated derivatives of phosphoethanolamine. In contrast, the activity of PEAMT was considerably increased when plants were exposed to salt stress [PMID 10799484] [PMID 12232019], which is consistent with the high demand for choline as osmoprotectant precursor in such plants.

Reactions in order:
1. H+ + L-serine => ethanolamine + CO2 (EC 4.1.1; RXN-5641)
   no enzyme is linked to this step in the database
2. ethanolamine + ATP => H+ + O-phosphoethanolamine + ADP (EC 2.7.1.82; ETHANOLAMINE-KINASE-RXN)
   enzyme: ethanolamine kinase, encoded by Os09g0438400
3. S-adenosyl-L-methionine + O-phosphoethanolamine => H+ + S-adenosyl-L-homocysteine + N-methylethanolamine phosphate (EC 2.1.1.103; 2.1.1.103-RXN)
   enzyme: phosphoethanolamine N-methyltransferase, encoded by Os06g0687450, Os05g0548900, Os05g0378800, Os10g0477100, Os01g0695100
4. S-adenosyl-L-methionine + N-methylethanolamine phosphate => H+ + N-dimethylethanolamine phosphate + S-adenosyl-L-homocysteine (EC 2.1.1.103; RXN-5642)
   no enzyme is linked to this step in the database
5. S-adenosyl-L-methionine + N-dimethylethanolamine phosphate => H+ + phosphocholine + S-adenosyl-L-homocysteine (EC 2.1.1.103; RXN-5643)
   no enzyme is linked to this step in the database
6. phosphocholine + H2O => choline + phosphate (EC 3.1.3.75; RXN-5647)
   enzyme: phosphoethanolamine/phosphocholine phosphatase, encoded by Os01g0600500

Genes (7): Os09g0438400, Os06g0687450, Os05g0548900, Os05g0378800, Os10g0477100, Os01g0695100, Os01g0600500
